# Cell wall organisation > cutin and suberin > cuticular lipid formation > very-long-chain fatty acyl omega-hydroxylase (CYP86B)

Organism: Zea mays
Source: MapMan bin assignment (MapMan store resource 537)

Genes assigned to this bin (2):
- LOC100217282 (uncharacterized LOC100217282)
- LOC100501739 (uncharacterized LOC100501739)

Identifier: 21.9.1.3
Parent bin: Cell wall organisation > cutin and suberin > cuticular lipid formation
